Anaplerotic Reactions in Rhodanobacter glycinis MO64
Subsystem of EMBL GEMs Rhodanobacter glycinis MO64, a genome-scale metabolic model of Rhodanobacter glycinis MO64. It holds 7 reactions and 7 genes.
The model file names no subsystems; reactions are grouped by the subsystem or pathway that their identifiers have in BiGG, VMH, KEGG or MetaCyc, so a group may be only a fragment of its pathway.

- Isocitrate -> Glyoxylate + Succinate in the cytosol. Isocitrate lyase (EC 4.1.3.1), encoded by WP_008208050.1.
- Acetyl-CoA + Glyoxylate + H2O -> CoA + H+ + L-Malate in the cytosol. Malate synthase (EC 2.3.3.9), encoded by WP_092702672.1.
- L-Malate + NADP+ -> CO2 + NADPH + Pyruvate in the cytosol. Malic enzyme (NADP) (EC 1.1.1.40), encoded by WP_092702397.1.
- H2O + Diphosphate -> H+ + 2 Phosphate in the cytosol. Inorganic diphosphatase (EC 3.6.1.1), encoded by WP_008210090.1 or WP_037102272.1.
- H2O + Inorganic triphosphate -> H+ + Phosphate + Diphosphate in the cytosol. Inorganic triphosphatase (EC 3.6.1.25), encoded by WP_037102272.1.
- CO2 + H2O + Phosphoenolpyruvate -> H+ + Oxaloacetate + Phosphate in the cytosol. Phosphoenolpyruvate carboxylase (EC 4.1.1.31), encoded by WP_092704109.1.
- ATP + Oxaloacetate -> ADP + CO2 + Phosphoenolpyruvate in the cytosol. Phosphoenolpyruvate carboxykinase (EC 4.1.1.49), encoded by WP_092703784.1.